Purine metabolism in unclassified Sutterella (metagenomic species pangenome msp_1887)
Subsystem of Gut microbiome atlas model msp_1887, a genome-scale metabolic model of unclassified Sutterella (metagenomic species pangenome msp_1887). It holds 62 reactions.
The model file names no subsystems; reactions are grouped by the subsystem or pathway that their identifiers have in BiGG, VMH, KEGG or MetaCyc, so a group may be only a fragment of its pathway.

reaction | equation | compartment | EC | gene rule | PMID
rxn00062: ATP phosphohydrolase (protein-secreting) | H2O + ATP -> ADP + Phosphate + H+ | cytosol | 3.6.1.3, 3.6.1.5, 3.6.1.8, 3.6.1.15, 3.6.3.1, 3.6.3.2, 3.6.3.3, 3.6.3.4, 3.6.3.5, 3.6.3.6, 3.6.3.7, 3.6.3.8, 3.6.3.9, 3.6.3.10, 3.6.3.11, 3.6.3.12, 3.6.3.14, 3.6.3.15, 3.6.3.16, 3.6.3.17, 3.6.3.18, 3.6.3.19, 3.6.3.20, 3.6.3.21, 3.6.3.22, 3.6.3.23, 3.6.3.24, 3.6.3.25, 3.6.3.26, 3.6.3.27, 3.6.3.28, 3.6.3.29, 3.6.3.30, 3.6.3.31, 3.6.3.32, 3.6.3.33, 3.6.3.34, 3.6.3.35, 3.6.3.36, 3.6.3.37, 3.6.3.38, 3.6.3.39, 3.6.3.40, 3.6.3.41, 3.6.3.42, 3.6.3.43, 3.6.3.44, 3.6.3.46, 3.6.3.47, 3.6.3.48, 3.6.3.49, 3.6.3.50, 3.6.3.51, 3.6.3.52, 3.6.3.53, 3.6.4.1, 3.6.4.2, 3.6.4.3, 3.6.4.4, 3.6.4.5, 3.6.4.6, 3.6.4.7, 3.6.4.8, 3.6.4.9, 3.6.4.10, 3.6.4.11, 3.6.1.- | - | -
rxn00114: ATP:carbamate phosphotransferase | ATP + CO2 + NH3 <-> ADP + H+ + Carbamoylphosphate | cytosol | 2.7.2.2 | - | -
rxn00131: AMP phosphoribohydrolase | H2O + AMP <-> ribose-5-phosphate + Adenine | cytosol | 3.2.2.4 | - | -
rxn00139: AMP:pyrophosphate phosphoribosyltransferase | PRPP + Adenine -> PPi + AMP | cytosol | 2.4.2.7, 2.4.2.8 | - | -
rxn00927: Adenosine ribohydrolase | H2O + Adenosine <-> D-Ribose + Adenine | cytosol | 3.2.2.1, 3.2.2.7, 3.2.2.8 | - | -
rxn01226: Guanosine ribohydrolase | H2O + Guanosine <-> D-Ribose + Guanine | cytosol | 3.2.2.1, 3.2.2.8 | - | -
rxn01299: Inosine ribohydrolase | H2O + Inosine <-> D-Ribose + HYXN | cytosol | 3.2.2.1, 3.2.2.2, 3.2.2.8 | - | -
rxn01545: Xanthosine ribohydrolase | H2O + Xanthosine <-> D-Ribose + XAN | cytosol | 3.2.2.1, 3.2.2.8 | - | -
rxn01544: XMP:pyrophosphate phosphoribosyltransferase | PRPP + XAN -> PPi + XMP | cytosol | 2.4.2.22, 2.4.2.8 | - | -
rxn00834: IMP:NAD+ oxidoreductase | H2O + NAD + IMP <-> NADH + H+ + XMP | cytosol | 1.1.1.205 | - | -
rxn00916: Xanthosine-5'-phosphate:ammonia ligase (AMP-forming) | ATP + NH3 + XMP <-> PPi + AMP + H+ + GMP | cytosol | 6.3.4.1, 6.3.5.2 | - | -
rxn00239: ATP:(d)GMP phosphotransferase | ATP + GMP <-> ADP + GDP | cytosol | 2.7.4.8 | - | -
rxn00913: Guanosine 5'-monophosphate phosphohydrolase | H2O + GMP -> Phosphate + H+ + Guanosine | cytosol | 3.1.3.5, 3.1.3.5 | - | -
rxn01548: guanosine:orthophosphate ribosyltransferase | Phosphate + H+ + Guanosine <-> Guanine + Ribose 1-phosphate | cytosol | 2.4.2.1, 2.4.2.15 | - | -
rxn00915: GMP:pyrophosphate phosphoribosyltransferase | PRPP + Guanine -> PPi + GMP | cytosol | 2.4.2.7, 2.4.2.8, 2.4.2.22 | - | -
rxn01446: Deoxyguanosine:orthophosphate ribosyltransferase | Phosphate + H+ + Deoxyguanosine <-> Guanine + deoxyribose-1-phosphate | cytosol | 2.4.2.1, 2.4.2.4 | - | -
rxn01859: Deoxyadenosine:orthophosphate ribosyltransferase | Phosphate + H+ + Deoxyadenosine <-> Adenine + deoxyribose-1-phosphate | cytosol | 2.4.2.1, 2.4.2.4 | - | -
rxn01138: Adenosine:orthophosphate ribosyltransferase | Phosphate + H+ + Adenosine <-> Adenine + Ribose 1-phosphate | cytosol | 2.4.2.1 | - | -
rxn01358: inosine:orthophosphate ribosyltransferase | Phosphate + H+ + Inosine <-> HYXN + Ribose 1-phosphate | cytosol | 2.4.2.1, 2.4.2.15 | - | -
rxn01985: Deoxyinosine:orthophosphate ribosyltransferase | Phosphate + H+ + Deoxyinosine <-> HYXN + deoxyribose-1-phosphate | cytosol | 2.4.2.1, 2.4.2.4 | - | -
rxn01649: Xanthosine:orthophosphate ribosyltransferase | Phosphate + H+ + Xanthosine <-> XAN + Ribose 1-phosphate | cytosol | 2.4.2.1 | - | -
rxn00917: Xanthosine-5'-phosphate:L-glutamine amido-ligase (AMP-forming) | H2O + ATP + L-Glutamine + XMP -> PPi + AMP + L-Glutamate + H+ + GMP | cytosol | 6.3.5.2 | - | -
rxn01961: Xanthosine 5'-phosphate phosphohydrolase | H2O + XMP -> Phosphate + H+ + Xanthosine | cytosol | 3.1.3.5, 3.1.3.5 | - | -
rxn00132: Adenosine 5'-monophosphate phosphohydrolase | H2O + AMP -> Phosphate + H+ + Adenosine | cytosol | 3.1.3.5, 3.1.3.5 | - | -
rxn01137: Adenosine aminohydrolase | H2O + H+ + Adenosine -> NH3 + Inosine | cytosol | 3.5.4.4 | - | -
rxn00237: ATP:nucleoside-diphosphate phosphatransferase | ATP + GDP <-> ADP + GTP | cytosol | 2.7.4.6 | - | -
rxn00238: ATP:nucleoside-diphosphate phosphatransferase | ATP + NDP <-> ADP + NTP | cytosol | 2.7.4.6 | - | -
rxn00301: Guanosine 5'-triphosphate pyrophosphohydrolase | H2O + GTP -> PPi + GMP | cytosol | 3.6.1.8, 3.6.1.19 | - | -
rxn00303: ATP:GTP 3'-pyrophosphotransferase | ATP + GTP -> AMP + Guanosine 5'-triphosphate,3'-diphosphate | cytosol | 2.7.6.5 | - | -
rxn02449: Guanosine 3'-diphosphate 5'-triphosphate 5'-phosphohydrolase | H2O + Guanosine 5'-triphosphate,3'-diphosphate -> Phosphate + H+ + Guanosine 3',5'-bis(diphosphate) | cytosol | 3.6.1.11, 3.6.1.40 | - | -
rxn00242: Guanosine-3',5'-bis(diphosphate) 3'-pyrophosphohydrolase | H2O + Guanosine 3',5'-bis(diphosphate) -> PPi + GDP | cytosol | 3.1.7.2 | - | -
rxn00304: GTP:pyruvate O2-phosphotransferase | GDP + Phosphoenolpyruvate -> Pyruvate + GTP | cytosol | 2.7.1.40 | - | -
rxn00515: ATP:nucleoside-diphosphate phosphatransferase | ATP + IDP <-> ADP + ITP | cytosol | 2.7.4.6 | - | -
rxn00514: Inosine 5'-triphosphate pyrophosphohydrolase | H2O + ITP -> PPi + IMP | cytosol | 3.6.1.8, 3.6.1.19 | - | -
rxn00831: Inosine 5'-monophosphate phosphohydrolase | H2O + IMP -> Phosphate + H+ + Inosine | cytosol | 3.1.3.5, 3.1.3.5 | - | -
rxn00832: IMP 1,2-hydrolase (decyclizing) | H2O + IMP <-> FAICAR | cytosol | 3.5.4.10 | - | -
rxn00838: IMP:L-aspartate ligase (GDP-forming) | GTP + L-Aspartate + IMP <-> Phosphate + GDP + 2 H+ + Adenylosuccinate | cytosol | 6.3.4.4 | - | -
rxn00800: N6-(1,2-Dicarboxyethyl)AMP AMP-lyase | Adenylosuccinate <-> AMP + Fumarate | cytosol | 4.3.2.2 | - | -
rxn03136: 1-(5'-Phosphoribosyl)-5-amino-4-(N-succinocarboxamide)-imidazole | SAICAR <-> Fumarate + AICAR | cytosol | 4.3.2.2 | - | -
rxn03137: 10-Formyltetrahydrofolate:5'-phosphoribosyl-5-amino-4- | 10-Formyltetrahydrofolate + AICAR -> Tetrahydrofolate + FAICAR | cytosol | 2.1.2.3 | - | -
rxn00775: ADPribose ribophosphohydrolase | H2O + ADPribose -> AMP + ribose-5-phosphate | cytosol | 3.6.1.13 | - | -
rxn00790: 5-Phosphoribosylamine:pyrophosphate phosphoribosyltransferase | H2O + L-Glutamine + PRPP -> PPi + L-Glutamate + 5-Phosphoribosylamine | cytosol | 2.4.2.14 | - | -
rxn02895: 5-Phospho-D-ribosylamine:glycine ligase (ADP-forming) | ATP + Glycine + 5-Phosphoribosylamine -> ADP + Phosphate + H+ + GAR | cytosol | 6.3.4.13 | - | -
rxn03004: 10-Formyltetrahydrofolate:5'-phosphoribosylglycinamide | 10-Formyltetrahydrofolate + GAR -> H+ + Tetrahydrofolate + N-Formyl-GAR | cytosol | 2.1.2.2 | - | -
rxn03084: 5'-Phosphoribosylformylglycinamide:L-glutamine amido-ligase | H2O + ATP + L-Glutamine + N-Formyl-GAR -> ADP + Phosphate + L-Glutamate + H+ + 5'-Phosphoribosylformylglycinamidine | cytosol | 6.3.5.3 | - | -
rxn02937: 2-(Formamido)-N1-(5-phosphoribosyl)acetamidine cyclo-ligase | ATP + 5'-Phosphoribosylformylglycinamidine <-> ADP + Phosphate + H+ + AIR | cytosol | 6.3.3.1 | - | -
rxn05114: 5-amino-1-(5-phospho-D-ribosyl)imidazole:carbon-dioxide ligase | ATP + H2CO3 + AIR -> ADP + Phosphate + 2 H+ + 5-phosphoribosyl-5-carboxyaminoimidazole | cytosol | 6.3.4.18 | - | -
rxn01184: APS:ATP adenylyltransferase | ATP + APS -> Sulfate + H+ + AppppA | cytosol | 2.7.7.53 | - | -
rxn00095: P1,P4-Bis(5'-nucleosyl)-tetraphosphate nucleotidebisphosphohydrolase | H2O + AppppA -> 2 ADP | cytosol | 3.6.1.41 | - | -
rxn00096: ADP:ATP adenylyltransferase | Phosphate + H+ + AppppA -> ATP + ADP | cytosol | 2.7.7.53 | - | -
rxn01353: ATP:nucleoside-diphosphate phosphatransferase | ATP + dGDP <-> ADP + dGTP | cytosol | 2.7.4.6 | - | -
rxn01351: 2'-Deoxyguanosine 5'-triphosphate pyrophosphohydrolase | H2O + dGTP -> PPi + dGMP | cytosol | 3.6.1.19 | - | -
rxn01445: 2'-Deoxyguanosine 5'-monophosphate phosphohydrolase | H2O + dGMP -> Phosphate + H+ + Deoxyguanosine | cytosol | 3.1.3.5, 3.1.3.5 | - | -
rxn01352: dGTP triphosphohydrolase | H+ + Deoxyguanosine + Triphosphate -> H2O + dGTP | cytosol | 3.1.5.1 | - | -
rxn01354: dATP:pyruvate O2-phosphotransferase | Phosphoenolpyruvate + dGDP -> Pyruvate + dGTP | cytosol | 2.7.1.40 | - | -
rxn01858: Deoxyadenosine aminohydrolase | H2O + H+ + Deoxyadenosine -> NH3 + Deoxyinosine | cytosol | 3.5.4.4 | - | -
rxn01962: XTP pyrophosphohydrolase | H2O + XTP -> PPi + XMP | cytosol | 3.6.1.19 | - | -
rxn02517: ATP:nucleoside-diphosphate phosphatransferase | ATP + dIDP <-> ADP + dITP | cytosol | 2.7.4.6 | - | -
rxn02518: 2'-Deoxyinosine-5'-triphosphate pyrophosphohydrolase | H2O + dITP -> PPi + dIMP | cytosol | 3.6.1.19 | - | -
rxn03039: 1-(5'-Phosphoribosyl)-5-amino-4-imidazolecarboxamide:pyrophosphate | PRPP + 5-Amino-4-imidazolecarboxyamide -> PPi + AICAR | cytosol | 2.4.2.7 | - | -
rxn03842: Ureidoglycine aminohydrolase | H2O + Ureidoglycine <-> NH3 + Ureidoglycolate | cytosol | 3.5.3.9 | - | -
rxn05234: Ribonucleotide reductase: GTP | GTP + trdrd -> H2O + dGTP + trdox | cytosol | 1.17.4.2 | - | -